Pathway: Tyrosine metabolism - Rasiella rasia
KEGG pathway mgel00350
Organism: Rasiella rasia (Prokaryotes > Bacteria > Bacteroidota > Rasiella)
Projected from a reference pathway through KEGG orthologs, so not all of it need apply to this organism.
Only part of this genome's gene assignments is listed here.
Class: Metabolism > Amino acid metabolism

[Reactions]
  L-Tyrosine <=> 3-(4-Hydroxyphenyl)pyruvate. L-Tyrosine + 2-Oxoglutarate <=> 3-(4-Hydroxyphenyl)pyruvate + L-Glutamate (R00734, EC 2.6.1.9). Catalysed by histidinol-phosphate aminotransferase: hisC (G5B37_02465).
  3-(4-Hydroxyphenyl)pyruvate => Homogentisate. 3-(4-Hydroxyphenyl)pyruvate + Oxygen <=> Homogentisate + CO2 (R02521, EC 1.13.11.27). Catalysed by 4-hydroxyphenylpyruvate dioxygenase: hppD (G5B37_11080).
  4-Fumarylacetoacetate => Acetoacetate + Fumarate. Acetoacetate + Fumarate <=> 4-Fumarylacetoacetate + H2O (R01364, EC 3.7.1.2). Catalysed by fumarylacetoacetase: fahA (G5B37_04150).
  Succinate semialdehyde => Succinate. Succinate semialdehyde + NAD+ + H2O <=> Succinate + NADH + H+ (R00713, EC 1.2.1.16). Catalysed by succinate-semialdehyde dehydrogenase / glutarate-semialdehyde dehydrogenase: G5B37_02395.
  Succinate semialdehyde => Succinate. Succinate semialdehyde + NADP+ + H2O <=> Succinate + NADPH + H+ (R00714, EC 1.2.1.16, 1.2.1.79). Catalysed by succinate-semialdehyde dehydrogenase / glutarate-semialdehyde dehydrogenase: G5B37_02395.
